5-phospho-alpha-D-ribose 1-diphosphate biosynthesis in Parasporobacterium paucivorans DSM 15970

Class: Metabolic intermediate biosynthesis. Proteins placed by automatic annotation (unreviewed entries).

Member: phosphopentomutase (EC 5.4.2.7). Genes: deoB (SAMN02745691_01074, A0A1M6F871)
  alpha-D-ribose 1-phosphate = D-ribose 5-phosphate [RHEA:18793]
  2-deoxy-alpha-D-ribose 1-phosphate = 2-deoxy-D-ribose 5-phosphate [RHEA:27658]
